A KEGG organism pathway
Organism: Corynebacterium freneyi (Prokaryotes > Bacteria > Actinomycetota > Corynebacterium)
Projected from a reference pathway through KEGG orthologs, so not all of it need apply to this organism.

## Interactions and regulation (reference wiring, genes placed by orthology)
  Key: -> activation, -| inhibition, => induced expression, =| repressed expression, --- binding, -+- dissociation, ..> indirect effect, -/- lost interaction, ... state change.
  I6L56_06505 [MMAB] -> Cob(II)alamin (binding/association)
  Cobamide coenzyme -> scpA/I6L56_02735 [MUT]
  Cobamide coenzyme --- meaB
  meaB --- scpA/I6L56_02735 [MUT]

## Genes
  I6L56_06505: cob(I)yrinic acid a,c-diamide adenosyltransferase [K00798; EC 2.5.1.17]
  meaB (I6L56_02745): methylmalonyl Co-A mutase-associated GTPase MeaB [K07588; EC 3.6.5.-]
  I6L56_02735: methylmalonyl-CoA mutase [K01847; EC 5.4.99.2]
  scpA (I6L56_02740): methylmalonyl-CoA mutase [K01847; EC 5.4.99.2]
  metH (I6L56_02800): methionine synthase [K00548; EC 2.1.1.13]

Name of this pathway: Cobalamin transport and metabolism - Corynebacterium freneyi
KEGG pathway cfy04980
Class: Organismal Systems > Digestive system
